TCA cycle in Desulfosporosinus orientis DSM 765

Genome GCF_000235605.1 (Clostridia); 10 of 16 orthologous groups present.

- GltA, Citrate synthase (COG0372; EC 2.3.3.16): DESOR_RS19255 (WP_014186259.1, 455 aa)
  oxaloacetate + acetyl-CoA + H2O = citrate + CoA + H(+)
- AcnA, Aconitase A (COG1048; EC 4.2.1.3): DESOR_RS17525 (WP_014185920.1, 639 aa)
  citrate = D-threo-isocitrate
- Icd, Isocitrate dehydrogenase (COG0538; EC 1.1.1.42): DESOR_RS07255 (WP_014183960.1, 403 aa)
  D-threo-isocitrate + NADP(+) = 2-oxoglutarate + CO2 + NADPH
- LeuB, Isocitrate dehydrogenase (COG0473; EC 1.1.1.42): DESOR_RS17075 (WP_014185832.1, 353 aa)
  D-threo-isocitrate + NADP(+) = 2-oxoglutarate + CO2 + NADPH
- SucD, Succinyl-CoA synthetase, alpha subunit (COG0074; EC 6.2.1.5): DESOR_RS00945 (WP_014182741.1, 298 aa), DESOR_RS04060 (WP_014183337.1, 289 aa), DESOR_RS08215 (WP_014184139.1, 298 aa)
  succinate + ATP + CoA = succinyl-CoA + ADP + phosphate
- SucC, Succinyl-CoA synthetase, beta subunit (COG0045; EC 6.2.1.5): DESOR_RS00935 (WP_014182739.1, 425 aa), DESOR_RS04055 (WP_042330786.1, 370 aa), DESOR_RS08210 (WP_014184138.1, 408 aa)
  succinate + ATP + CoA = succinyl-CoA + ADP + phosphate
- SdhA, Succinate dehydrogenase, flavoprotein subunit (COG1053; EC 1.3.5.1): DESOR_RS08195 (WP_014184135.1, 583 aa), DESOR_RS08270 (WP_014184150.1, 578 aa), DESOR_RS08505 (WP_014184194.1, 630 aa), DESOR_RS16885 (WP_081468520.1, 347 aa)
  a quinone + succinate = fumarate + a quinol
- SdhB/FrdB, Succinate dehydrogenase, Fe-S protein subunit (COG0479; EC 1.3.5.1): DESOR_RS08200 (WP_014184136.1, 251 aa), DESOR_RS08275 (WP_014184151.1, 250 aa), DESOR_RS13575 (WP_014185161.1, 316 aa)
  a quinone + succinate = fumarate + a quinol
- TtdA, Fumarate hydratase class I, N-terminal domain (COG1951; EC 4.2.1.2): DESOR_RS25315 (WP_014187447.1, 285 aa)
  (S)-malate = fumarate + H2O
- FumA, Fumarate hydratase class I, C-terminal domain (COG1838; EC 4.2.1.2): DESOR_RS25310 (WP_014187446.1, 185 aa)
  (S)-malate = fumarate + H2O
Not found in this genome: AcnB (COG1049), IcdM (COG2838), SucA (COG0567), FumC (COG0114), Mdh (COG0039), AllD (COG2055)
